L-homocysteine biosynthesis in Rhodovulum steppense

Class: Amino-acid biosynthesis. Proteins placed by automatic annotation (unreviewed entries).

Sub-pathway: L-homocysteine from S-adenosyl-L-homocysteine
Step 1 of 1: adenosylhomocysteinase (EC 3.13.2.1). Genes: ahcY (EV216_12141, A0A4R1YPD9)
  S-adenosyl-L-homocysteine + H2O = L-homocysteine + adenosine [RHEA:21708]
